Protoheme biosynthesis in Drosophila albomicans

Class: Porphyrin-containing compound metabolism. Proteins placed by automatic annotation (unreviewed entries).

Sub-pathway: protoheme from protoporphyrin-IX
Step 1 of 1: protoporphyrin ferrochelatase (EC 4.98.1.1). Genes: LOC117575794 (A0A6P8XHX7)
  heme b + 2 H(+) = protoporphyrin IX + Fe(2+) [RHEA:22584]
